Regulon: LOC104825882 targets
Species: Tarenaya hassleriana
Database: PlantRegMap
Product: ethylene-responsive transcription factor ERF023-like
Method: promoter scan with the factor's binding motif, no further support

Genes with the motif in their promoter (793):
LOC104825956 LOC104804862 LOC104819874 LOC104815930 LOC104814074 LOC104821159 LOC104815313 LOC104814340 LOC104825909 LOC104820141 LOC104811597 LOC104799760 LOC104812171 LOC104816033 LOC104817159 LOC104801748 LOC104816951 LOC104801124 LOC104799720 LOC104821870 LOC104800113 LOC104819151 LOC104813015 LOC104808092 LOC104812416
LOC104821806 LOC104813295 LOC104812947 LOC104812953 LOC104814679 LOC104811737 LOC104819177 LOC104818554 LOC104807971 LOC104825491 LOC104805859 LOC104808134 LOC104819755 LOC104820735 LOC104804388 LOC104815894 LOC104818101 LOC104813368 LOC104806217 LOC104800609 LOC104822905 LOC104826400 LOC104805100 LOC104799049 LOC104805526
LOC104825871 LOC104799467 LOC104802919 LOC104810732 LOC104798526 LOC104810481 LOC104811700 TRNAG-UCC LOC104808994 LOC104800582 LOC104798831 LOC104819505 LOC104819087 LOC104825174 LOC104823022 LOC104820741 LOC104807047 LOC104827251 LOC104811754 LOC104816972 LOC104814274 LOC104802550 LOC104815877 LOC104810011 LOC104817435
LOC104816038 LOC104818086 LOC104802444 LOC104816064 LOC104817428 LOC104802099 LOC104822803 LOC104815210 LOC104800922 LOC104801286 LOC104822616 LOC104816018 LOC104818763 LOC104818068 LOC104800007 LOC104808993 LOC104809664 LOC104800361 LOC104804246 LOC104808568 LOC104813932 LOC104812969 LOC104821116 LOC104819974 LOC104805142
LOC104812499 LOC104815293 LOC104809965 LOC104823185 LOC104806134 LOC104807628 LOC104803214 LOC104811736 LOC104821611 LOC104803501 LOC104808161 LOC104822799 LOC104823578 LOC104814987 LOC104823897 LOC104824785 LOC104798825 LOC104821659 LOC104807304 LOC104806541 LOC104800415 LOC104818841 LOC104823762 LOC104812532 LOC104801929
LOC104802567 LOC104820859 LOC104823895 LOC104812578 LOC104815945 LOC104820446 LOC104812805 LOC104825420 LOC104826285 LOC104811148 LOC104823341 LOC104821619 LOC104815600 LOC104823222 TRNAV-AAC LOC104824061 LOC104798516 LOC104800147 LOC104806559 LOC104801903 LOC104799498 LOC104800525 LOC104825450 LOC104811908 LOC104807012
LOC104822622 LOC104827676 LOC104814462 LOC104824798 LOC104806393 LOC104814951 LOC104803067 LOC104816471 LOC104815408 LOC104806403 LOC104825573 LOC104802396 LOC104822537 LOC104810588 LOC104800026 LOC104810812 LOC104819171 LOC104817493 LOC104817118 LOC104807620 LOC104817980 LOC104803675 LOC104812875 LOC104819121 LOC104804983
LOC104827571 LOC104800108 LOC104811230 LOC104805693 LOC104817764 LOC104805938 LOC104804526 LOC104807351 LOC104805044 LOC104805110 LOC104819724 LOC104800736 LOC104807031 LOC104814747 LOC104815839 LOC104813812 LOC104809988 LOC104821384 LOC104806016 LOC104810192 LOC104801835 LOC104809193 LOC104810508 LOC104814626 LOC104823119
LOC104813262 LOC104823654 LOC104827096 LOC104804830 LOC104822728 LOC104799665 LOC104826773 LOC104812649 LOC104822340 LOC104827710 LOC104821790 LOC104815574 LOC104801474 LOC104827384 LOC104823772 LOC104805378 LOC104809392 LOC104812640 LOC104806546 LOC104819712 LOC104810213 LOC104805557 LOC104804357 LOC104814926 LOC104800031
LOC104801355 LOC104802607 LOC104822942 LOC104801373 LOC104806503 LOC104814701 LOC104800081 LOC104806793 LOC104801875 LOC104803269 LOC104813392 LOC104816094 LOC104809208 LOC104802615 LOC104805714 LOC104817474 LOC104822343 LOC104823696 LOC104818804 LOC104799897 LOC104821850 LOC104817178 LOC104805105 LOC104807837 LOC104804355
LOC104811499 LOC104820169 LOC104806848 LOC104802973 LOC104825108 LOC104824005 LOC104807906 LOC104806963 LOC104826129 LOC104817791 LOC104800492 LOC104826800 LOC104807586 LOC104801501 LOC104814993 LOC104813452 LOC104822409 LOC104826733 LOC104809083 LOC104809495 LOC104800073 LOC104819291 LOC104809412 LOC104810619 LOC104824537
LOC104808871 TRNAP-CGG LOC104803494 LOC104802530 LOC104802157 LOC104819804 LOC104810128 LOC104801304 LOC104807214 LOC104808980 LOC104798589 LOC104812006 LOC104798891 LOC104821349 LOC104816803 LOC104811292 LOC104816170 LOC104798738 LOC104822314 LOC104808623 LOC104800094 LOC104827216 LOC104807622 LOC104809691 LOC104819141
LOC104803629 LOC104820167 LOC104812403 LOC104824560 LOC104817132 LOC104809923 LOC104802891 TRNAA-AGC LOC104815645 LOC104804426 LOC104801873 LOC104816257 LOC104801361 LOC104822611 LOC104809183 LOC104809029 LOC104804214 LOC104799018 LOC104821047 LOC104822610 LOC104816755 LOC104824274 LOC104813351 LOC104824502 LOC104800561
LOC104824784 LOC104806497 LOC104805037 LOC104824058 LOC104805102 LOC104799460 LOC104826781 LOC104806248 LOC104803509 LOC104801888 LOC104817102 LOC104799320 LOC104810376 LOC104814449 LOC104812307 LOC104801180 LOC104823998 LOC104815796 LOC104810196 LOC104800615 LOC104802875 LOC104827730 LOC104802806 LOC104816169 LOC104827412
LOC104800156 LOC104800265 LOC104811699 LOC104799764 LOC104798627 LOC104817763 LOC104802098 LOC104825804 LOC104809877 LOC104816105 LOC104815193 LOC104822418 LOC104807152 LOC104806128 LOC104811635 LOC104814350 LOC104801295 LOC104801958 LOC104809321 LOC104809808 LOC104800727 LOC104809537 LOC104827335 LOC104798389 LOC104812410
LOC104807584 LOC104805571 LOC104813105 LOC104818129 LOC104823510 LOC104825236 LOC104802766 LOC104817794 LOC104816054 LOC104821081 LOC104799068 LOC104826766 LOC104827295 LOC104820521 LOC104800402 LOC104799744 LOC104824665 LOC104801197 LOC104819218 LOC104821350 LOC104821584 LOC104817835 LOC104806804 LOC104826498 LOC104814356
LOC104818547 LOC104818183 LOC104806424 TRNAA-CGC LOC104820112 LOC104801330 LOC104827190 LOC104805293 LOC104825745 LOC104823613 LOC104826476 LOC104802614 LOC104820450 LOC104803974 LOC104817353 LOC104812851 LOC104812096 LOC104820988 LOC104798834 LOC104822762 LOC104827001 LOC104811620 LOC104812409 LOC104821013 LOC104813005
LOC104799974 LOC104826108 LOC104805063 LOC104804908 LOC104814839 TRNAW-CCA LOC104802230 LOC104824833 LOC104804511 LOC104802398 LOC104815519 TRNAR-UCU LOC104822987 LOC104810609 LOC104819104 LOC104826871 LOC104801239 LOC104804544 LOC104803186 LOC104816444 LOC104799853 LOC104820176 LOC104819224 LOC104815946 LOC104814860
LOC104812195 LOC104802739 LOC104811045 LOC104802640 LOC104815419 LOC104821634 LOC104821875 LOC104816465 LOC104809612 LOC104807843 LOC104804660 LOC104821570 LOC104798698 LOC104820155 LOC104810171 LOC104818365 LOC104814197 LOC104801576 LOC104815890 LOC104824663 LOC104824711 LOC104801517 LOC104824125 LOC104823302 LOC104806454
LOC104803466 LOC104804373 LOC104800130 LOC104815799 LOC104827071 LOC104804969 LOC104805256 LOC104804967 LOC104809417 LOC104819867 LOC104809442 LOC104823130 LOC104826560 LOC104824788 LOC104825200 LOC104801238 LOC104821238 LOC104814052 LOC104800737 LOC104826309 LOC104827310 LOC104807805 LOC104818466 LOC104803321 LOC104815601
LOC104822189 LOC104805007 LOC104806815 LOC104800118 LOC104824229 LOC104804790 LOC104825172 LOC104806752 LOC104804883 LOC104814169 LOC104803863 LOC104803189 LOC104823112 LOC104825820 LOC104812342 LOC104801999 LOC104805178 LOC104804308 LOC104800514 LOC104806570 LOC104804500 LOC104813792 LOC104824124 LOC104804576 LOC104800629
LOC104811155 LOC104817604 LOC104803546 LOC104818551 LOC104819636 LOC104810150 LOC104808091 LOC104822973 LOC104799076 LOC104800923 LOC104820717 LOC104813826 LOC104804920 LOC104802556 LOC104807645 LOC104805320 LOC104800272 LOC104825258 LOC104803797 LOC104821198 LOC104807298 LOC104799556 LOC104815959 LOC104826407 LOC104807106
LOC104804047 LOC104809296 LOC104823213 LOC104820657 LOC104799966 LOC104822255 LOC104819233 LOC104822426 LOC104822807 LOC104803850 LOC104823413 LOC104818887 LOC104827041 LOC104800610 LOC104806337 LOC104808401 LOC104822606 LOC104805255 LOC104817486 LOC104826545 LOC104826530 LOC104799958 LOC104821246 LOC104827697 LOC104811803
LOC104799496 LOC104822781 LOC104811079 LOC104802952 LOC104805856 LOC104809117 LOC104819180 LOC104805500 TRNAQ-UUG LOC104798816 LOC104812855 LOC104801126 LOC104806412 LOC104803555 LOC104802176 LOC104807635 LOC104817561 LOC104805180 LOC104821173 LOC104810094 LOC104809318 LOC104810572 LOC104812798 LOC104803140 LOC104809967
LOC104817202 LOC104816378 LOC104816950 LOC104817853 LOC104809818 LOC104807777 LOC104816811 LOC104822219 LOC104811109 LOC104804513 LOC104816682 LOC104805469 LOC104806438 LOC104820991 LOC104818783 LOC104812317 TRNAN-GUU LOC104817555 LOC104819442 LOC104811322 LOC104813463 LOC104818519 LOC104801949 LOC104814481 LOC104810401
LOC104804519 LOC104811174 LOC104826404 LOC104826889 LOC104814861 LOC104826834 LOC104803861 LOC104811047 LOC104806278 LOC104798961 LOC104825321 LOC104815938 LOC104816756 LOC104800125 LOC104803945 LOC104807401 LOC104827106 LOC104805008 LOC104824060 LOC104804698 LOC104801349 LOC104812710 LOC104827698 LOC104801611 LOC104801459
LOC104820086 LOC104826994 LOC104811985 LOC104811639 LOC104816658 LOC104827234 LOC104812903 LOC104800641 LOC104826570 LOC104814134 LOC104809906 LOC104827098 LOC104798647 LOC104813193 LOC104807968 LOC104799356 LOC104813839 LOC104810149 LOC104824252 LOC104803987 LOC104810042 LOC104826007 LOC104806974 LOC104811615 LOC104824653
LOC104822972 LOC104824280 LOC104808835 LOC104822609 LOC104801082 LOC104820309 LOC104816542 LOC104812807 LOC104805684 LOC104815435 LOC104817784 LOC104806882 LOC104814557 LOC104808925 LOC104804120 LOC104804859 LOC104826269 LOC104808005 LOC104814808 LOC104798861 LOC104827743 LOC104815896 LOC104825903 LOC104801267 LOC104816092
LOC104821996 LOC104801904 LOC104811131 LOC104819410 LOC104802395 LOC104813375 LOC104817556 LOC104823336 LOC104820019 LOC104804963 LOC104800854 LOC104811801 LOC104808558 LOC104821131 LOC104820367 LOC104814599 LOC104817484 LOC104823803 LOC104814417 LOC104807011 LOC104806195 LOC104819390 LOC104816656 LOC104804369 LOC104811527
LOC104808600 LOC104802167 LOC104810597 LOC104811574 LOC104827015 LOC104821258 LOC104827131 LOC104823611 LOC104810177 TRNAA-UGC LOC104803171 LOC104816965 LOC104817373 LOC104799647 LOC104809515 LOC104814113 LOC104821465 LOC104815539 LOC104807956 LOC104820894 LOC104812557 LOC104814172 LOC104820199 LOC104820110 LOC104818772
LOC104803465 LOC104814844 LOC104825030 LOC104808411 LOC104818643 LOC104806291 LOC104799813 LOC104822240 LOC104825954 LOC104804890 LOC104823491 LOC104813462 LOC104799186 LOC104804090 LOC104812528 LOC104812400 LOC104821113 LOC104800661 LOC104809076 LOC104815555 LOC104815960 LOC104800053 LOC104802214 LOC104817639 LOC104804340
LOC104822816 LOC104825096 LOC104808081 LOC104826621 LOC104813030 LOC104803429 LOC104809701 LOC104799127 LOC104818874 LOC104816043 LOC104827741 LOC104803404 LOC104798364 LOC104814128 LOC104807030 LOC104805855 LOC104802166 LOC104814204
